Galactose metabolism in Caulobacter radicis

Class: Carbohydrate metabolism. Proteins placed by automatic annotation (unreviewed entries).

Member: UDP-glucose 4-epimerase (EC 5.1.3.2). Genes: galE (DDF65_12795, A0A2T9JE48)
  UDP-alpha-D-glucose = UDP-alpha-D-galactose [RHEA:22168]
